One subsystem of EMBL GEMs Moraxella cuniculi DSM 21768, a genome-scale metabolic model of Moraxella cuniculi DSM 21768: 15 reactions and 11 genes.
The model file names no subsystems; reactions are grouped by the subsystem or pathway that their identifiers have in BiGG, VMH, KEGG or MetaCyc, so a group may be only a fragment of its pathway.

1. Acetolactate synthase, EC 2.2.1.6
   H+ + 2 Pyruvate → (S)-2-Acetolactate + CO2  (cytosol)
   Genes: WP_076555666.1 and WP_076555667.1

2. Ketol-acid reductoisomerase (2,3-dihydroxy-3-methylbutanoate), EC 1.1.1.86
   (R)-2,3-Dihydroxy-3-methylbutanoate + Nicotinamide adenine dinucleotide phosphate ⇌ (S)-2-Acetolactate + H+ + Nicotinamide adenine dinucleotide phosphate - reduced  (cytosol)
   Genes: WP_076555669.1

3. Dihydroxy-acid dehydratase (2,3-dihydroxy-3-methylbutanoate), EC 4.2.1.9
   (R)-2,3-Dihydroxy-3-methylbutanoate → 3-Methyl-2-oxobutanoate + H2O  (cytosol)
   Genes: WP_076555982.1

4. 2-isopropylmalate synthase, EC 2.3.3.13
   3-Methyl-2-oxobutanoate + Acetyl-CoA + H2O → 3-Carboxy-3-hydroxy-4-methylpentanoate + Coenzyme A + H+  (cytosol)
   Genes: WP_076555181.1

5. 2-isopropylmalate hydratase, EC 4.2.1.33
   2-Isopropylmaleate + H2O ⇌ 3-Carboxy-3-hydroxy-4-methylpentanoate  (cytosol)
   Genes: WP_076555141.1 and WP_076555144.1

6. Valine transaminase, EC 2.6.1.6
   2-Oxoglutarate + L-Valine ⇌ 3-Methyl-2-oxobutanoate + L-Glutamate  (cytosol)
   Genes: WP_076555321.1

7. Isoleucine transaminase, EC 2.6.1.42
   2-Oxoglutarate + L-Isoleucine ⇌ (S)-3-Methyl-2-oxopentanoate + L-Glutamate  (cytosol)
   Genes: WP_076555321.1

8. Leucine transaminase (irreversible), EC 2.6.1.67
   4-Methyl-2-oxopentanoate + L-Glutamate → 2-Oxoglutarate + L-Leucine  (cytosol)
   Genes: WP_076555321.1 or WP_076555567.1

9. 3-isopropylmalate dehydrogenase, EC 1.1.1.85
   3-Carboxy-2-hydroxy-4-methylpentanoate + Nicotinamide adenine dinucleotide → 3-Carboxy-4-methyl-2-oxopentanoate + H+ + Nicotinamide adenine dinucleotide - reduced  (cytosol)
   Genes: WP_076555146.1

10. 2-Oxo-4-methyl-3-carboxypentanoate decarboxylation, EC 1.1.1.85
   3-Carboxy-4-methyl-2-oxopentanoate + H+ → 4-Methyl-2-oxopentanoate + CO2  (cytosol)
   Genes: none (spontaneous)

11. 3-isopropylmalate dehydratase, EC 4.2.1.33
   3-Carboxy-2-hydroxy-4-methylpentanoate ⇌ 2-Isopropylmaleate + H2O  (cytosol)
   Genes: WP_076555141.1 and WP_076555144.1

12. L-threonine deaminase, EC 4.3.1.19
   L-Threonine → 2-Oxobutanoate + Ammonium  (cytosol)
   Genes: WP_076555369.1

13. 2-aceto-2-hydroxybutanoate synthase, EC 2.2.1.6
   2-Oxobutanoate + H+ + Pyruvate → (S)-2-Aceto-2-hydroxybutanoate + CO2  (cytosol)
   Genes: WP_076555666.1 and WP_076555667.1

14. Ketol-acid reductoisomerase (2-Acetolactate), EC 1.1.1.86
   (S)-2-Aceto-2-hydroxybutanoate + H+ + Nicotinamide adenine dinucleotide phosphate - reduced ⇌ (R)-2,3-Dihydroxy-3-methylpentanoate + Nicotinamide adenine dinucleotide phosphate  (cytosol)
   Genes: WP_076555669.1

15. Dihydroxy-acid dehydratase (2,3-dihydroxy-3-methylpentanoate), EC 4.2.1.9
   (R)-2,3-Dihydroxy-3-methylpentanoate → (S)-3-Methyl-2-oxopentanoate + H2O  (cytosol)
   Genes: WP_076555982.1

Genes: WP_076555666.1, WP_076555667.1, WP_076555982.1, WP_076555321.1, WP_076555146.1, WP_076555141.1, WP_076555144.1, WP_076555181.1, WP_076555669.1, WP_076555567.1, WP_076555369.1

Subsystem: Valine, leucine, and isoleucine metabolism